Organism: Truepera radiovictrix DSM 17093, genome GCF_000092425.1 (Deinococcota); 4 of 16 orthologous groups of one pathway present.

- RpoA, DNA-directed RNA polymerase, alpha subunit/40 kD subunit (COG0202): TRAD_RS05315 (WP_013177564.1, 310 aa)
- RpoB, DNA-directed RNA polymerase, beta subunit/140 kD subunit (COG0085): TRAD_RS12325 (WP_013178946.1, 1133 aa)
- RpoC, DNA-directed RNA polymerase, beta' subunit/160 kD subunit (COG0086): TRAD_RS12320 (WP_013178945.1, 1526 aa)
- RpoZ, DNA-directed RNA polymerase, subunit K/omega (COG1758): TRAD_RS01655 (WP_013176843.1, 102 aa)
Not found in this genome: RpoD (COG0568), RpoE (COG1595), RpoE (COG3343), RpoEps (COG5503), RpoF (COG1460), RpoN (COG1508), FliA (COG1191), RPB5 (COG2012), RPB7 (COG1095), RPB9 (COG1594), RPB11 (COG1761), RPC10 (COG1996)

Pathway or system: RNA polymerase.
